Organism: Pontivivens ytuae. Proteins placed by automatic annotation (unreviewed entries).

Sub-pathway: L-alanine and anthranilate from L-kynurenine
Step 1 of 1: kynureninase (EC 3.7.1.3). Genes: kynU (I0K15_14820, A0A7S9LPT4)
  L-kynurenine + H2O = anthranilate + L-alanine + H(+) [RHEA:16813]
  3-hydroxy-L-kynurenine + H2O = 3-hydroxyanthranilate + L-alanine + H(+) [RHEA:25143]

Pathway: L-kynurenine degradation (amino-acid degradation) in Pontivivens ytuae.
